# Ribosome biogenesis in eukaryotes - Aotus nancymaae (Ma's night monkey)
KEGG pathway anan03008
Organism: Aotus nancymaae (Ma's night monkey) (Eukaryotes > Animals > Mammals > Primates)
The steps and any description are KEGG's general ones. This genome's genes are matched to them by orthology.
Class: Genetic Information Processing > Translation

[Genes]
- POP1 (105719636): ribonuclease P/MRP protein subunit POP1 [K01164; EC 3.1.26.5]
- 135273215: 18S ribosomal RNA [K01979]
- 135273277: 18S ribosomal RNA [K01979]
- 135273289: 18S ribosomal RNA [K01979]
- 135273318: 18S ribosomal RNA [K01979]
- 135273323: 18S ribosomal RNA [K01979]
- 135273343: 18S ribosomal RNA [K01979]
- 135273347: 18S ribosomal RNA [K01979]
- 135273359: 18S ribosomal RNA [K01979]
- 135273363: 18S ribosomal RNA [K01979]
- 135273374: 18S ribosomal RNA [K01979]
- 135277669: 18S ribosomal RNA [K01979]
- 135273200: 5.8S ribosomal RNA [K01986]
- 135273242: 5.8S ribosomal RNA [K01986]
- 135273342: 5.8S ribosomal RNA [K01986]
- 135273362: 5.8S ribosomal RNA [K01986]
- CSNK2A2 (105713862): casein kinase II subunit alpha [K03097; EC 2.7.11.1]
- CSNK2A1 (105719276): casein kinase II subunit alpha [K03097; EC 2.7.11.1]
- CSNK2B (105706346): casein kinase II subunit beta [K03115]
- 105714894: casein kinase II subunit beta [K03115]
- EIF6 (105719192): translation initiation factor 6 [K03264]
- POP5 (105728541): ribonuclease P/MRP protein subunit POP5 [K03537; EC 3.1.26.5]
- POP4 (105714484): ribonuclease P protein subunit POP4 [K03538; EC 3.1.26.5]
- RPP30 (105718875): ribonuclease P/MRP protein subunit RPP1 [K03539; EC 3.1.26.5]
- DROSHA (105722404): ribonuclease III [K03685; EC 3.1.26.3]
- GTPBP4 (105727194): nucleolar GTP-binding protein [K06943]
- 105734527: nucleolar GTP-binding protein [K06943]
- RIOK1 (105708661): RIO kinase 1 [K07178; EC 2.7.11.1]
- RIOK2 (105711407): RIO kinase 2 [K07179; EC 2.7.11.1]
- NMD3 (105713601): 60S ribosomal export protein NMD3 [K07562]
- RCL1 (105718741): RNA 3'-terminal phosphate cyclase-like protein [K11108]
- GAR1 (105706299): H/ACA ribonucleoprotein complex subunit 1 [K11128]
- NHP2 (105716706): H/ACA ribonucleoprotein complex subunit 2 [K11129]
- NOP10 (105726208): H/ACA ribonucleoprotein complex subunit 3 [K11130]
- 105733115: H/ACA ribonucleoprotein complex subunit 3 [K11130]
- DKC1 (105727272): H/ACA ribonucleoprotein complex subunit 4 [K11131; EC 5.4.99.-]
- NOB1 (105706861): RNA-binding protein NOB1 [K11883]
- XRN1 (105706526): 5'-3' exoribonuclease 1 isoform X7 [K12618; EC 3.1.13.-]
- XRN2 (105724668): 5'-3' exoribonuclease 2 [K12619; EC 3.1.13.-]
- 105707699: LOW QUALITY PROTEIN: NHP2-like protein 1 [K12845]
- SNU13 (105733972): (RefSeq) NHP2-like protein 1 isoform X1 [K12845]
- REXO2 (105729594): oligoribonuclease [K13288; EC 3.1.-.-]
- NXT1 (105707545): NTF2-related export protein 1/2 [K14285]
- NXT2 (105716873): NTF2-related export protein 1/2 [K14285]
- XPO1 (105734413): exportin-1 [K14290]
- 135274719: small nucleolar RNA U3 [K14483]
- NAT10 (105717266): N-acetyltransferase 10 [K14521; EC 2.3.1.-]
- RPP25 (105720887): ribonucleases P/MRP protein subunit RPP25 [K14525; EC 3.1.26.5]
- RPP25L (105724554): ribonucleases P/MRP protein subunit RPP25 [K14525; EC 3.1.26.5]
- POP7 (105732580): ribonuclease P/MRP protein subunit RPP20 [K14527; EC 3.1.26.5]
- RPP40 (105708668): ribonucleases P/MRP protein subunit RPP40 [K14530; EC 3.1.26.5]
- EFL1 (105715192): ribosome assembly protein 1 [K14536; EC 3.6.5.-]
- GNL2 (105708080): nuclear GTP-binding protein [K14537]
- GNL3 (105722905): nuclear GTP-binding protein [K14538]
- GNL3L (105730474): nuclear GTP-binding protein [K14538]
- LSG1 (105714832): large subunit GTPase 1 [K14539; EC 3.6.1.-]
- NOL6 (105724538): U3 small nucleolar RNA-associated protein 22 [K14544]
- RRP7A (105734201): ribosomal RNA-processing protein 7 [K14545]
- WDR43 (105733202): U3 small nucleolar RNA-associated protein 5 [K14546]
- UTP4 (105706727): U3 small nucleolar RNA-associated protein 4 [K14548]
- UTP15 (105723827): U3 small nucleolar RNA-associated protein 15 [K14549]
- HEATR1 (105722398): U3 small nucleolar RNA-associated protein 10 [K14550]
- WDR75 (105725131): NET1-associated nuclear protein 1 (U3 small nucleolar RNA-associated protein 17) [K14552]
- UTP18 (105724748): U3 small nucleolar RNA-associated protein 18 [K14553]
- WDR36 (105731968): U3 small nucleolar RNA-associated protein 21 [K14554]
- TBL3 (105709776): U3 small nucleolar RNA-associated protein 13 [K14555]
- WDR3 (105721714): U3 small nucleolar RNA-associated protein 12 [K14556]
- UTP6 (105715076): U3 small nucleolar RNA-associated protein 6 [K14557]
- PWP2 (105711828): periodic tryptophan protein 2 [K14558]
- MPHOSPH10 (105733307): U3 small nucleolar RNA-associated protein MPP10 [K14559]
- IMP3 (105720904): U3 small nucleolar ribonucleoprotein protein IMP3 [K14560]
- IMP4 (105704796): U3 small nucleolar ribonucleoprotein protein IMP4 [K14561]
- FBLL1 (105723135): rRNA 2'-O-methyltransferase fibrillarin [K14563; EC 2.1.1.-]
- FBL (105723377): rRNA 2'-O-methyltransferase fibrillarin [K14563; EC 2.1.1.-]
- NOP56 (105719305): nucleolar protein 56 [K14564]
- NOP58 (105712879): nucleolar protein 58 [K14565]
- FCF1 (105707161): U3 small nucleolar RNA-associated protein 24 [K14566]
- 105734444: U3 small nucleolar RNA-associated protein 24 [K14566]
- UTP14A (105721605): U3 small nucleolar RNA-associated protein 14 [K14567]
- UTP14C (105726685): U3 small nucleolar RNA-associated protein 14 [K14567]
- 105728456: U3 small nucleolar RNA-associated protein 14 [K14567]
- EMG1 (105731163): ribosomal RNA small subunit methyltransferase NEP1 isoform X1 [K14568; EC 2.1.1.260]
- 105734017: ribosome biogenesis protein BMS1 [K14569]
- REXO1 (105705863): RNA exonuclease [K14570; EC 3.1.-.-]
- REXO5 (105725575): RNA exonuclease [K14570; EC 3.1.-.-]
- NVL (105722305): ribosome biogenesis ATPase [K14571]
- MDN1 (105711459): midasin [K14572]
- RBM28 (105732090): nucleolar protein 4 [K14573]
- SBDS (105715011): ribosome maturation protein SDO1 [K14574]
- 135275732: ribosome maturation protein SDO1 [K14574]
- AFG2A (105731321): ATPase family gene 2 protein homolog A [K14575]
- AK6 (105723938): adenylate kinase [K18532; EC 2.7.4.3]
